EMBL GEMs Roseiflexus castenholzii DSM 13941: Vitamins and Cofactor Biosynthesis
Organism: Roseiflexus castenholzii DSM 13941
7 reactions and 5 genes.
The model file names no subsystems; reactions are grouped by the subsystem or pathway that their identifiers have in BiGG, VMH, KEGG or MetaCyc, so a group may be only a fragment of its pathway.

reaction | equation | compartment | EC | gene rule | PMID
Acyl Carrier Protein Synthase | Coenzyme A + H2O -> 2 H+ + Pantetheine 4'-phosphate + Adenosine 3',5'-bisphosphate | cytosol | 3.6.1.- | WP_041330452.1 | -
Hydroxymethylpyrimidine kinase (CTP) | 4-Amino-5-hydroxymethyl-2-methylpyrimidine + CTP -> 4-Amino-2-methyl-5-phosphomethylpyrimidine + CDP + H+ | cytosol | - | WP_012122579.1 | -
Hydroxymethylpyrimidine kinase (UTP) | 4-Amino-5-hydroxymethyl-2-methylpyrimidine + UTP -> 4-Amino-2-methyl-5-phosphomethylpyrimidine + H+ + UDP | cytosol | - | WP_012122579.1 | -
Hydroxymethylpyrimidine kinase (GTP) | 4-Amino-5-hydroxymethyl-2-methylpyrimidine + GTP -> 4-Amino-2-methyl-5-phosphomethylpyrimidine + GDP + H+ | cytosol | - | WP_012122579.1 | -
5,10-methylenetetrahydrofolate reductase (FADH2) | Flavin adenine dinucleotide reduced + H+ + 5,10-Methylenetetrahydrofolate -> 5-Methyltetrahydrofolate + Flavin adenine dinucleotide oxidized | cytosol | 1.7.99.5 | WP_012121487.1 | -
Phosphopantothenate-cysteine ligase | D-4'-Phosphopantothenate + CTP + L-Cysteine -> N-((R)-4-Phosphopantothenoyl)-L-cysteine + CDP + H+ + Phosphate | cytosol | 6.3.2.5 | WP_012121886.1 | -
Protoporphyrinogen oxidase (anaerobic, menaquinone) | 3 Menaquinone 8 + Protoporphyrinogen IX -> 3 Menaquinol 8 + Protoporphyrin | cytosol | - | WP_012120996.1 | -

Genes: WP_041330452.1, WP_012122579.1, WP_012121487.1, WP_012121886.1, WP_012120996.1